One subsystem of EMBL GEMs Corynebacterium aquilae DSM 44791 S 613, a genome-scale metabolic model of Corynebacterium aquilae DSM 44791 S 613: 3 reactions and 6 genes.
The model file names no subsystems; reactions are grouped by the subsystem or pathway that their identifiers have in BiGG, VMH, KEGG or MetaCyc, so a group may be only a fragment of its pathway.

1. Inositol 2-dehydrogenase, EC 1.1.1.18
   Myo-Inositol + NAD+ -> H+ + NADH + 2-Inosose  (cytosol)
   Genes: WP_075728001.1

2. 3-oxoacid CoA-transferase (Succinyl-CoA: acetoacetate), EC 2.8.3.5
   Acetoacetate + Succinyl-CoA -> Acetoacetyl-CoA + Succinate  (cytosol)
   Genes: WP_075725293.1 or WP_075727010.1

3. Fumarate reductase / succinate dehydrogenase (irreversible) (periplasmic, membrane potential dissipating)
   Menaquinone 8 [cytosol] + Succinate [cytosol] + 2 H+ [periplasm] -> Fumarate [cytosol] + 2 H+ [cytosol] + Menaquinol 8 [cytosol]
   Genes: WP_075724469.1 and WP_075724471.1 and WP_075724473.1

Genes: WP_075724469.1, WP_075724471.1, WP_075724473.1, WP_075728001.1, WP_075725293.1, WP_075727010.1

Subsystem: Central Metabolism